MapMan bin: Lipid metabolism > glycerolipid biosynthesis > triacylglycerol > acyl-CoA:diacylglycerol acyltransferase activities
Species: Marchantia polymorpha
Database: MapMan bin assignment (PLAZA 5.0)
Identifier: 5.2.3.1
Parent bin: Lipid metabolism > glycerolipid biosynthesis > triacylglycerol
Child terms with annotated genes: Lipid metabolism > glycerolipid biosynthesis > triacylglycerol > acyl-CoA:diacylglycerol acyltransferase activities > acyl-CoA:diacylglycerol acyltransferase (DGAT1) (1); Lipid metabolism > glycerolipid biosynthesis > triacylglycerol > acyl-CoA:diacylglycerol acyltransferase activities > acyl-CoA:diacylglycerol acyltransferase (DGAT2) (1); Lipid metabolism > glycerolipid biosynthesis > triacylglycerol > acyl-CoA:diacylglycerol acyltransferase activities > cytosolic acyl-CoA:diacylglycerol acyltransferase (DGAT3) (1)

Lipid metabolism > glycerolipid biosynthesis > triacylglycerol > acyl-CoA:diacylglycerol acyltransferase activities > acyl-CoA:diacylglycerol acyltransferase (DGAT1) (1):
Mapoly0012s0121

Lipid metabolism > glycerolipid biosynthesis > triacylglycerol > acyl-CoA:diacylglycerol acyltransferase activities > acyl-CoA:diacylglycerol acyltransferase (DGAT2) (1):
Mapoly0022s0098

Lipid metabolism > glycerolipid biosynthesis > triacylglycerol > acyl-CoA:diacylglycerol acyltransferase activities > cytosolic acyl-CoA:diacylglycerol acyltransferase (DGAT3) (1):
Mapoly0035s0141
